# Sulfur metabolism - Methanocorpusculum labreanum
KEGG pathway mla00920
Organism: Methanocorpusculum labreanum (Prokaryotes > Archaea > Methanobacteriota > Methanocorpusculum)
The steps and any description are KEGG's general ones. This genome's genes are matched to them by orthology.
Class: Metabolism > Energy metabolism

[Reactions]
  3'-Phosphoadenylyl sulfate => Sulfite. Thioredoxin + 3'-Phosphoadenylyl sulfate <=> Thioredoxin disulfide + Sulfite + Adenosine 3',5'-bisphosphate (R02021, EC 1.8.4.8). Catalysed by phosphoadenosine phosphosulfate reductase: Mlab_0410.
  L-Homoserine => O-Succinyl-L-homoserine. Succinyl-CoA + L-Homoserine <=> CoA + O-Succinyl-L-homoserine (R01777, EC 2.3.1.46). Catalysed by homoserine O-acetyltransferase/O-succinyltransferase: Mlab_0545.

[Other genes on the map]
  Mlab_0376: ABC-type nitrate/sulfonate/bicarbonate transport systems periplasmic components-like protein [K15553]
  Mlab_0377: binding-protein-dependent transport systems inner membrane component [K15554]
  Mlab_0378: ABC transporter related protein [K15555; EC 7.6.2.14]
